Pathway: ABC transporters - Leclercia sp. W17
KEGG pathway lee02010
Organism: Leclercia sp. W17 (Prokaryotes > Bacteria > Enterobacteria > Leclercia)
The steps and any description are KEGG's general ones. This genome's genes are matched to them by orthology.
Class: Environmental Information Processing > Membrane transport

[Interactions and regulation (reference wiring, genes placed by orthology)]
- Sulfate/Thiosulfate is linked to the complex of DVA44_06430 [cysA] + DVA44_06425 [cysW] + DVA44_06420 [cysU] + DVA44_06415 [cysP] (relation type not given).
- Orthophosphate is linked to the complex of DVA44_23690 [pstB] + DVA44_23685 [pstA] + DVA44_23680 [pstC] + DVA44_23675 [pstS] (relation type not given).
- Nitrate/Nitrite/Cyanate is linked to the complex of DVA44_09885 [nrtC] + ntrB + DVA44_09875 [nrtA] (relation type not given).
- L-Lysine/L-Arginine/L-Ornithine is linked to the complex of DVA44_06850 [argT]/DVA44_11450 [argT] + DVA44_06860 [hisQ] + DVA44_06865 [hisM] + DVA44_06870 [hisP] (relation type not given).
- L-Glutamine is linked to the complex of DVA44_16775 [glnQ] + DVA44_16770 [glnP] + DVA44_16765 [glnH] (relation type not given).
- Orthophosphoric monoester is linked to the complex of DVA44_22065 [phnC] + phnE + phnD (relation type not given).
- L-Histidine is linked to the complex of DVA44_06870 [hisP] + DVA44_06860 [hisQ] + DVA44_06865 [hisM] + DVA44_06855 [hisJ] (relation type not given).
- Capsular polysaccharide is linked to the complex of DVA44_20870 [kpsM] + DVA44_20875 [kpsT] + DVA44_20880 [kpsE] (relation type not given).
- Taurine is linked to the complex of DVA44_18975 [tauB] + DVA44_18970 [tauC] + DVA44_18980 [tauA] (relation type not given).
- Alkanesulfonate is linked to the complex of DVA44_15875 [ssuB] + DVA44_15870 [ssuC] + DVA44_15860 [ssuA] (relation type not given).
- L-Arginine is linked to the complex of DVA44_16340 [artP] + DVA44_16350 [artQ] + DVA44_16355 [artM] + DVA44_16345 [artI] + DVA44_16360 [artJ] (relation type not given).
- L-Glutamate/L-Aspartate is linked to the complex of DVA44_17485 [gltL] + DVA44_17475 [gltJ] + DVA44_17480 [gltK] + DVA44_17470 [gltI] (relation type not given).
- Spermidine/Putrescine is linked to the complex of DVA44_14825 [potA] + DVA44_14830 [potB] + DVA44_14835 [potC] + DVA44_14840 [potD] (relation type not given).
- Thiamine is linked to the complex of DVA44_20275 [thiQ] + DVA44_20270 [thiP] + DVA44_20265 [thiB] (relation type not given).
- Fe3+ is linked to the complex of DVA44_11825 [afuC]/DVA44_19010 [afuC] + DVA44_11835 [afuB]/DVA44_19005 [afuB] + DVA44_11830 [afuA]/DVA44_19000 [afuA] (relation type not given).
- Molybdate is linked to the complex of DVA44_17055 [modF] + DVA44_17030 [modC] + DVA44_17035 [modB] + DVA44_17040 [modA] (relation type not given).
- L-Cystine is linked to the complex of DVA44_08405 [tcyC] + DVA44_08400 [tcyB] + DVA44_08390 [tcyA] (relation type not given).
- L-Amino acid is linked to the complex of DVA44_02285 [aapP] + DVA44_02290 [aapM] + DVA44_02295 [aapQ] + DVA44_02300 [aapJ] (relation type not given).
- Lipoprotein is linked to the complex of DVA44_14875 [lolD] + DVA44_14870 [lolC_E_F]/DVA44_14880 [lolC_E_F] (relation type not given).
- Putrescine is linked to the complex of DVA44_16385 [potI] + DVA44_16395 [potG] + DVA44_16400 [potF] + DVA44_16390 [potH] (relation type not given).
- Lipopolysaccharide is linked to the complex of DVA44_02660 [lptB] + DVA44_02615 [lptG] + DVA44_02610 [lptF] (relation type not given).
- Maltose/Maltodextrin is linked to the complex of DVA44_22400 [malK] + DVA44_22420 [malG] + DVA44_22415 [malF] + DVA44_22410 [malE] (relation type not given).
- Betaine/Choline/L-Proline is linked to the complex of DVA44_05150 [proV] + DVA44_05145 [proW] + DVA44_05140 [proX] (relation type not given).
- Betaine/Choline/L-Proline is linked to the complex of DVA44_07590 [opuA]/DVA44_12900 [opuA] + osmY group (osmY, osmW, DVA44_07585 [opuBD], DVA44_07595 [opuBD]) + DVA44_07580 [opuC]/DVA44_12890 [opuC] (relation type not given).
- Galactose oligosaccharide/Cyclomaltodextrin/Maltodextrin is linked to DVA44_22400 [malK] (relation type not given).
- L-Valine/L-Leucine/L-Isoleucine is linked to the complex of DVA44_01485 [livF]/DVA44_08885 [livF]/DVA44_11925 [livF] + DVA44_01480 [livG]/DVA44_08890 [livG]/DVA44_11930 [livG] + DVA44_01475 [livM]/DVA44_08895 [livM]/DVA44_11935 [livM] + DVA44_01470 [livH]/DVA44_08900 [livH]/DVA44_11940 [livH] + livk group (livk, DVA44_01425 [livK], DVA44_08905 [livK], DVA44_11920 [livK]) (relation type not given).
- Mannitol/D-Sorbitol is linked to DVA44_22400 [malK] (relation type not given).
- D-Methionine is linked to the complex of metN/DVA44_13885 [metN] + DVA44_13880 [metI]/DVA44_19645 [metI] + DVA44_00260 [metQ]/DVA44_13875 [metQ]/DVA44_19650 [metQ] (relation type not given).
- Urea is linked to the complex of urtE/DVA44_16950 [urtE] + urtD + urtC + urtB + urtA (relation type not given).
- Pectate/D-Galacturonate is linked to the complex of DVA44_04435 [togA] + DVA44_04440 [togN] + DVA44_04445 [togM] + DVA44_03975 [togB]/DVA44_04430 [togB]/DVA44_22225 [togB] (relation type not given).
- Oligopeptide is linked to the complex of DVA44_10035 [oppF] + DVA44_10030 [oppD] + DVA44_10025 [oppC] + DVA44_10020 [oppB] + DVA44_10015 [oppA]/DVA44_10630 [oppA]/DVA44_15705 [oppA] (relation type not given).
- Dipeptide/Heme/5-Aminolevulinate is linked to the complex of DVA44_00900 [dppF] + DVA44_00895 [dppD] + DVA44_00890 [dppC] + DVA44_00885 [dppB] + DVA44_00880 [dppA]/DVA44_11485 [dppA]/DVA44_11640 [dppA] (relation type not given).
- alpha,alpha-Trehalose/Maltose is linked to DVA44_22400 [malK] (relation type not given).
- Glutathione is linked to the complex of DVA44_16650 [gsiA] + DVA44_16635 [gsiD] + DVA44_16640 [gsiC] + DVA44_16645 [gsiB] (relation type not given).
- Phospholipid is linked to the complex of DVA44_02690 [mlaF] + mlaE + DVA44_02705 [mlaC] + mlaD + mlaB (relation type not given).
- Vitamin B12 is linked to the complex of DVA44_14045 [btuD] + DVA44_14055 [btuC] + DVA44_19840 [btuF] (relation type not given).
- Coelichelin/Fe-enterobactin is linked to the complex of DVA44_17770 [fepB] + DVA44_17785 [fepD] + DVA44_17795 [fepC] + DVA44_17790 [fepG] (relation type not given).
- Fe(III)hydroxamate is linked to the complex of DVA44_19870 [fhuD] + DVA44_19865 [fhuB] + DVA44_19875 [fhuC] (relation type not given).
- Zinc cation is linked to the complex of DVA44_09200 [znuC] + znuB + DVA44_09205 [znuA] (relation type not given).
- L-Arabinose is linked to the complex of DVA44_08980 [araG] + DVA44_08985 [araH] + DVA44_08975 [araF] (relation type not given).
- Methyl beta-D-galactoside is linked to the complex of DVA44_07475 [mglA] + DVA44_07480 [mglC] + DVA44_07470 [mglB] (relation type not given).
- D-Xylose is linked to the complex of DVA44_00740 [xylG] + DVA44_00735 [xylH] + DVA44_00745 [xylF] (relation type not given).
- AI-2/D-Ribose/D-Xylose is linked to the complex of DVA44_22150 [rbsA]/DVA44_23565 [rbsA] + DVA44_22155 [rbsC]/DVA44_23560 [rbsC] + DVA44_22160 [rbsB]/DVA44_23555 [rbsB] (relation type not given).
- D-Galactofuranose is linked to the complex of DVA44_21480 [ytfQ] + DVA44_21475 [ytfR] + DVA44_21465 [ytfT]/DVA44_21470 [ytfT] (relation type not given).
- D-Rhamnose is linked to the complex of DVA44_23245 [rhaT] + DVA44_23255 [rhaQ] + DVA44_23250 [rhaP] + rhaS (relation type not given).
- Erythritol is linked to the complex of DVA44_18005 [eryE] + DVA44_18010 [eryF] + DVA44_17995 [eryG] (relation type not given).
- AI-2 is linked to the complex of DVA44_03110 [lsrA] + DVA44_03120 [lsrD] + DVA44_03115 [lsrC] + DVA44_03125 [lsrB] (relation type not given).
- sn-Glycerol 3-phosphate is linked to the complex of DVA44_01505 [ugpC] + DVA44_01500 [ugpE] + DVA44_01495 [ugpA] + DVA44_01490 [ugpB] (relation type not given).

[Genes]
- DVA44_06415: sulfate ABC transporter substrate-binding protein [K02048]
- DVA44_23170: sulfate ABC transporter substrate-binding protein [K23163]
- DVA44_06420: sulfate/thiosulfate ABC transporter permease CysT [K02046]
- DVA44_06425: sulfate/thiosulfate ABC transporter permease CysW [K02047]
- DVA44_06430: sulfate/thiosulfate ABC transporter ATP-binding protein CysA [K02045; EC 7.3.2.3]
- DVA44_09875: nitrate ABC transporter substrate-binding protein [K15576]
- ntrB (DVA44_09880): nitrate ABC transporter, permease protein [K15577]
- DVA44_09885: ABC transporter ATP-binding protein [K15578; EC 7.3.2.4]
- DVA44_18980: taurine ABC transporter substrate-binding protein [K15551]
- DVA44_18970: taurine ABC transporter permease TauC [K15552]
- DVA44_18975: taurine ABC transporter ATP-binding subunit [K10831; EC 7.6.2.7]
- DVA44_15860: sulfonate ABC transporter substrate-binding protein [K15553]
- DVA44_15870: aliphatic sulfonate ABC transporter permease SsuC [K15554]
- DVA44_15875: aliphatic sulfonates ABC transporter ATP-binding protein [K15555; EC 7.6.2.14]
- DVA44_17040: molybdate ABC transporter substrate-binding protein [K02020]
- DVA44_17035: molybdate ABC transporter permease [K02018]
- DVA44_17030: molybdenum ABC transporter ATP-binding protein ModC [K02017; EC 7.3.2.5]
- DVA44_17055: molybdate ABC transporter ATP-binding protein ModF [K05776]
- DVA44_11830: extracellular solute-binding protein [K02012]
- DVA44_19000: extracellular solute-binding protein [K02012]
- DVA44_11835: iron ABC transporter permease [K02011]
- DVA44_19005: iron ABC transporter permease [K02011]
- DVA44_11825: ABC transporter ATP-binding protein [K02010; EC 7.2.2.7]
- DVA44_19010: ferric ABC transporter ATP-binding protein [K02010; EC 7.2.2.7]
- DVA44_20265: thiamine ABC transporter substrate binding subunit [K02064]
- DVA44_20270: thiamine/thiamine pyrophosphate ABC transporter permease ThiP [K02063]
- DVA44_20275: thiamine ABC transporter ATP-binding protein ThiQ [K02062; EC 7.6.2.15]
- DVA44_14840: spermidine/putrescine ABC transporter substrate-binding protein PotD [K11069]
- DVA44_14835: spermidine/putrescine ABC transporter permease PotC [K11070]
- DVA44_14830: spermidine/putrescine ABC transporter permease PotB [K11071]
- DVA44_14825: spermidine/putrescine ABC transporter ATP-binding protein PotA [K11072; EC 7.6.2.11]
- DVA44_16400: spermidine/putrescine ABC transporter substrate-binding protein PotF [K11073]
- DVA44_16385: putrescine ABC transporter permease PotI [K11074]
- DVA44_16390: putrescine ABC transporter permease PotH [K11075]
- DVA44_16395: putrescine ABC transporter ATP-binding subunit PotG [K11076; EC 7.6.2.16]
- DVA44_05140: proline/glycine betaine ABC transporter substrate-binding protein ProX [K02002]
- DVA44_05145: proline/glycine betaine ABC transporter permease ProW [K02001]
- DVA44_05150: proline/glycine betaine ABC transporter ATP-binding protein ProV [K02000; EC 7.6.2.9]
- DVA44_07580: ABC transporter substrate-binding protein [K05845]
- DVA44_12890: osmoprotectant ABC transporter substrate-binding protein OsmX [K05845]
- DVA44_07585: ABC transporter permease [K05846]
- DVA44_07595: ABC transporter permease [K05846]
- osmY (DVA44_12885): osmoprotectant ABC transporter permease OsmY [K05846]
- osmW (DVA44_12895): osmoprotectant ABC transporter permease OsmW [K05846]
- DVA44_07590: ABC transporter ATP-binding protein [K05847; EC 7.6.2.9]
- DVA44_12900: osmoprotectant ABC transporter ATP-binding protein OsmV [K05847; EC 7.6.2.9]
- DVA44_22410: maltose/maltodextrin ABC transporter substrate-binding protein MalE [K10108]
- DVA44_22415: maltose ABC transporter permease MalF [K10109]
- DVA44_22420: maltose ABC transporter permease MalG [K10110]
- DVA44_22400: maltose/maltodextrin ABC transporter ATP-binding protein MalK [K10111; EC 7.5.2.-]
- DVA44_03975: carbohydrate ABC transporter substrate-binding protein [K10192]
- DVA44_04430: carbohydrate ABC transporter substrate-binding protein [K10192]
- DVA44_22225: carbohydrate ABC transporter substrate-binding protein [K10192]
- DVA44_04445: sugar ABC transporter permease [K10193]
- DVA44_04440: carbohydrate ABC transporter permease [K10194]
- DVA44_04435: ABC transporter ATP-binding protein [K10195]
- DVA44_02705: phospholipid-binding protein MlaC [K07323]
- mlaD (DVA44_02700): outer membrane lipid asymmetry maintenance protein MlaD [K02067]
- mlaE (DVA44_02695): lipid asymmetry maintenance ABC transporter permease subunit MlaE [K02066]
- mlaB (DVA44_02710): lipid asymmetry maintenance protein MlaB [K07122]
- DVA44_02690: phospholipid ABC transporter ATP-binding protein MlaF [K02065]
- DVA44_22160: transcriptional regulator [K10439]
- DVA44_23555: ribose ABC transporter substrate-binding protein RbsB [K10439]
- DVA44_22155: ribose ABC transporter permease [K10440]
- DVA44_23560: ribose ABC transporter permease [K10440]
- DVA44_22150: sugar ABC transporter ATP-binding protein [K10441; EC 7.5.2.7]
- DVA44_23565: ribose ABC transporter ATP-binding protein RbsA [K10441; EC 7.5.2.7]
- DVA44_23570: D-ribose pyranase [K06726; EC 5.4.99.62]
- DVA44_08975: arabinose ABC transporter substrate-binding protein [K10537]
- DVA44_08985: L-arabinose ABC transporter permease AraH [K10538]
- DVA44_08980: L-arabinose ABC transporter ATP-binding protein AraG [K10539; EC 7.5.2.12]
- DVA44_21480: sugar ABC transporter substrate-binding protein [K23508]
- DVA44_21465: sugar ABC transporter permease YjfF [K23509]
- DVA44_21470: ABC transporter permease [K23509]
- DVA44_21475: sugar ABC transporter ATP-binding protein [K10820; EC 7.5.2.9]
- DVA44_07470: galactose/glucose ABC transporter substrate-binding protein MglB [K10540]
- DVA44_07480: galactose/methyl galactoside ABC transporter permease MglC [K10541]
- DVA44_07475: galactose/methyl galactoside ABC transporter ATP-binding protein MglA [K10542; EC 7.5.2.11]
- DVA44_00745: D-xylose ABC transporter substrate-binding protein [K10543]
- DVA44_00735: sugar ABC transporter permease [K10544]
- DVA44_00740: xylose ABC transporter ATP-binding protein [K10545; EC 7.5.2.10]
- rhaS (DVA44_23240): rhamnose ABC transporter substrate-binding protein [K10559]
- DVA44_23250: ABC transporter permease [K10560]
- DVA44_23255: ABC transporter permease [K10561]
- DVA44_23245: sugar ABC transporter ATP-binding protein [K10562; EC 7.5.2.-]
- DVA44_17995: D-ribose ABC transporter substrate-binding protein [K17202]
- DVA44_18010: ABC transporter permease [K17203]
- DVA44_18005: sugar ABC transporter ATP-binding protein [K17204]
- DVA44_01490: sn-glycerol-3-phosphate ABC transporter substrate-binding protein UgpB [K05813]
- DVA44_01495: sn-glycerol-3-phosphate ABC transporter permease UgpA [K05814]
- DVA44_01500: sn-glycerol-3-phosphate ABC transporter permease UgpE [K05815]
- DVA44_01505: sn-glycerol-3-phosphate import ATP-binding protein UgpC [K05816; EC 7.6.2.10]
- DVA44_23675: phosphate ABC transporter substrate-binding protein PstS [K02040]
- DVA44_23680: phosphate ABC transporter permease PstC [K02037]
- DVA44_23685: phosphate ABC transporter permease PtsA [K02038]
- DVA44_23690: phosphate ABC transporter ATP-binding protein PstB [K02036; EC 7.3.2.1]
- phnD (DVA44_22070): phosphonate ABC transporter substrate-binding protein [K02044]
- phnE (DVA44_22075): phosphonate ABC transporter, permease protein PhnE [K02042]
- DVA44_22065: phosphonate ABC transporter ATP-binding protein [K02041; EC 7.3.2.2]
- DVA44_06850: lysine/arginine/ornithine ABC transporter substrate-binding protein ArgT [K10013]
- DVA44_11450: ABC transporter substrate-binding protein [K10013]
- DVA44_06865: histidine ABC transporter permease HisM [K10015]
- DVA44_06860: histidine ABC transporter permease HisQ [K10016]
- DVA44_06870: histidine ABC transporter ATP-binding protein HisP [K10017; EC 7.4.2.1]
- DVA44_06855: histidine ABC transporter substrate-binding protein HisJ [K10014]
- DVA44_16765: glutamine ABC transporter substrate-binding protein GlnH [K10036]
- DVA44_16770: glutamine ABC transporter permease GlnP [K10037]
- DVA44_16775: glutamine ABC transporter ATP-binding protein GlnQ [K10038; EC 7.4.2.1]
- DVA44_16360: arginine ABC transporter substrate-binding protein [K09996]
- DVA44_16345: arginine ABC transporter substrate-binding protein [K09997]
- DVA44_16355: arginine ABC transporter permease ArtM [K09998]
- DVA44_16350: arginine ABC transporter permease ArtQ [K09999]
- DVA44_16340: arginine ABC transporter ATP-binding protein ArtP [K10000; EC 7.4.2.1]
- DVA44_17470: amino acid ABC transporter substrate-binding protein [K10001]
- DVA44_17480: glutamate/aspartate ABC transporter permease GltK [K10002]
- DVA44_17475: amino acid ABC transporter permease [K10003]
- DVA44_17485: amino acid ABC transporter ATP-binding protein [K10004; EC 7.4.2.1]
- DVA44_02300: amino acid ABC transporter substrate-binding protein [K09969]
- DVA44_02295: ABC transporter permease subunit [K09970]
- DVA44_02290: ABC transporter permease [K09971]
- DVA44_02285: amino acid ABC transporter ATP-binding protein [K09972; EC 7.4.2.1]
- DVA44_08390: cystine ABC transporter substrate-binding protein [K02424]
- DVA44_08400: cystine ABC transporter permease [K10009]
- DVA44_08405: L-cystine ABC transporter ATP-binding protein YecC [K10010; EC 7.4.2.1]
- DVA44_01425: branched-chain amino acid ABC transporter substrate-binding protein [K01999]
- livk (DVA44_01465): high-affinity branched-chain amino acid ABC transporter substrate-binding protein LivK [K01999]
- DVA44_08905: branched-chain amino acid ABC transporter substrate-binding protein [K01999]
- DVA44_11920: branched-chain amino acid ABC transporter substrate-binding protein [K01999]
- DVA44_01470: high-affinity branched-chain amino acid ABC transporter permease LivH [K01997]
- DVA44_08900: branched-chain amino acid ABC transporter permease LivH [K01997]
- DVA44_11940: branched-chain amino acid ABC transporter permease [K01997]
- DVA44_01475: high-affinity branched-chain amino acid ABC transporter permease LivM [K01998]
- DVA44_08895: high-affinity branched-chain amino acid ABC transporter permease LivM [K01998]
- DVA44_11935: ABC transporter ATP-binding protein [K01998]
- DVA44_01480: ABC transporter ATP-binding protein [K01995]
- DVA44_08890: ATP-binding cassette domain-containing protein [K01995]
- DVA44_11930: ABC transporter ATP-binding protein [K01995]
- DVA44_01485: high-affinity branched-chain amino acid ABC transporter ATP-binding protein LivF [K01996]
- DVA44_08885: ABC transporter ATP-binding protein [K01996]
- DVA44_11925: ABC transporter ATP-binding protein [K01996]
- DVA44_00260: lipoprotein NlpA [K02073]
- DVA44_13875: methionine ABC transporter substrate-binding protein [K02073]
- DVA44_19650: MetQ/NlpA family lipoprotein [K02073]
- DVA44_13880: ABC transporter permease [K02072]
- DVA44_19645: D-methionine ABC transporter permease MetI [K02072]
- DVA44_13885: ATP-binding cassette domain-containing protein [K02071]
- metN (DVA44_19640): D-methionine ABC transporter, ATP-binding protein [K02071]
- urtA (DVA44_12505): urea ABC transporter substrate-binding protein [K11959]
- urtB (DVA44_12500): urea ABC transporter permease subunit UrtB [K11960]
- urtC (DVA44_12495): urea ABC transporter permease subunit UrtC [K11961]
- urtD (DVA44_12490): urea ABC transporter ATP-binding protein UrtD [K11962]
- urtE (DVA44_12485): urea ABC transporter ATP-binding subunit UrtE [K11963]
- DVA44_16950: ATP-binding cassette domain-containing protein [K11963]
- DVA44_10015: oligopeptide ABC transporter substrate-binding protein OppA [K15580]
- DVA44_10630: peptide ABC transporter substrate-binding protein [K15580]
- DVA44_15705: oligopeptide ABC transporter substrate-binding protein OppA [K15580]
- DVA44_10020: oligopeptide ABC transporter permease OppB [K15581]
- DVA44_10025: oligopeptide ABC transporter permease OppC [K15582]
- DVA44_10030: ABC transporter ATP-binding protein [K15583]
- DVA44_10035: ABC transporter ATP-binding protein [K10823]
- DVA44_00880: ABC transporter substrate-binding protein [K12368]
- DVA44_11485: ABC transporter substrate-binding protein [K12368]
- DVA44_11640: ABC transporter substrate-binding protein [K12368]
- DVA44_00885: dipeptide ABC transporter permease DppB [K12369]
- DVA44_00890: dipeptide ABC transporter permease DppC [K12370]
- DVA44_00895: dipeptide ABC transporter ATP-binding protein [K12371]
- DVA44_00900: ABC transporter ATP-binding protein [K12372]
- DVA44_10545: peptide ABC transporter substrate-binding protein SapA [K19226]
- DVA44_10540: peptide ABC transporter permease SapB [K19227]
- DVA44_10535: peptide ABC transporter permease SapC [K19228]
- DVA44_10530: peptide ABC transporter ATP-binding protein SapD [K19229]
- DVA44_10525: peptide ABC transporter ATP-binding protein SapF [K19230]
- DVA44_16645: glutathione ABC transporter substrate-binding protein GsiB [K13889]
- DVA44_16640: glutathione ABC transporter permease GsiC [K13890]
- DVA44_16635: glutathione ABC transporter permease GsiD [K13891]
- DVA44_16650: glutathione ABC transporter ATP-binding protein GsiA [K13892]
- DVA44_07330: ABC transporter substrate-binding protein [K13893]
- DVA44_07325: microcin C ABC transporter permease YejB [K13894]
- DVA44_07320: ABC transporter permease [K13895]
- DVA44_07315: microcin C ABC transporter ATP-binding protein YejF [K13896]
- DVA44_17770: Fe2+-enterobactin ABC transporter substrate-binding protein [K23185]
- DVA44_17785: Fe(3+)-siderophore ABC transporter permease [K23186]
- DVA44_17790: iron-enterobactin ABC transporter permease [K23187]
- DVA44_17795: iron-enterobactin ABC transporter ATP-binding protein [K23188; EC 7.2.2.17, 7.2.2.-]
- DVA44_19870: Fe(3+)-hydroxamate ABC transporter substrate-binding protein FhuD [K23227]
- DVA44_19865: Fe(3+)-hydroxamate ABC transporter permease FhuB [K23228]
- DVA44_19875: Fe3+-hydroxamate ABC transporter ATP-binding protein FhuC [K10829; EC 7.2.2.16]
- DVA44_19840: vitamin B12 ABC transporter substrate-binding protein BtuF [K06858]
- DVA44_14055: vitamin B12 ABC transporter permease BtuC [K06073]
- DVA44_14045: vitamin B12 ABC transporter ATP-binding protein BtuD [K06074; EC 7.6.2.8]
- DVA44_09205: zinc ABC transporter substrate-binding protein ZnuA [K09815]
- znuB (DVA44_09195): zinc ABC transporter permease subunit ZnuB [K09816]
- DVA44_09200: zinc ABC transporter ATP-binding protein ZnuC [K09817; EC 7.2.2.20]
- DVA44_03125: autoinducer 2 ABC transporter substrate-binding protein LsrB [K10555]
- DVA44_03115: autoinducer 2 ABC transporter permease LsrC [K10556]
- DVA44_03120: autoinducer 2 import system permease LsrD [K10557]
- DVA44_03110: autoinducer 2 ABC transporter ATP-binding protein LsrA [K10558]
- DVA44_20880: sugar transporter [K10107]
- DVA44_20870: ABC transporter [K09688]
- DVA44_20875: ABC transporter ATP-binding protein [K09689; EC 7.6.2.12]
- DVA44_14870: lipoprotein-releasing ABC transporter permease subunit LolE [K09808]
- DVA44_14880: lipoprotein-releasing ABC transporter permease subunit LolC [K09808]
- DVA44_14875: lipoprotein-releasing ABC transporter ATP-binding protein LolD [K09810; EC 7.6.2.-]
- DVA44_02610: lipopolysaccharide ABC transporter permease LptF [K07091]
- DVA44_02615: lipopolysaccharide ABC transporter permease LptG [K11720]
- DVA44_02660: lipopolysaccharide ABC transporter ATP-binding protein [K06861; EC 7.5.2.5]
- DVA44_01415: cell division protein FtsX [K09811]
- ftsE (DVA44_01410): cell division ATP-binding protein FtsE [K09812]
- DVA44_16005: lipid A ABC transporter ATP-binding protein/permease MsbA [K11085; EC 7.5.2.6]
- DVA44_18560: multidrug ABC transporter permease/ATP-binding protein [K18889]
- DVA44_18555: multidrug ABC transporter permease/ATP-binding protein [K18890]
- DVA44_05505: type I secretion system permease/ATPase [K12541]
- DVA44_16130: cysteine/glutathione ABC transporter ATP-binding protein/permease CydC [K16012]
- DVA44_16125: cysteine/glutathione ABC transporter permease/ATP-binding protein CydD [K16013]
- DVA44_01190: ATP-binding cassette domain-containing protein [K05685; EC 7.6.2.-]
- DVA44_16165: macrolide ABC transporter ATP-binding protein/permease MacB [K05685; EC 7.6.2.-]
- DVA44_07200: multidrug ABC transporter permease/ATP-binding protein [K06159]
